L-isoleucine biosynthesis in Thermanaerosceptrum fracticalcis

Class: Amino-acid biosynthesis. Proteins placed by automatic annotation (unreviewed entries).

Sub-pathway: 2-oxobutanoate from L-threonine
Step 1 of 1: threonine ammonia-lyase (EC 4.3.1.19). Genes: ilvA (BR63_12855, A0A7G6E4W5)
  L-threonine = 2-oxobutanoate + NH4(+) [RHEA:22108]

Sub-pathway: L-isoleucine from 2-oxobutanoate
Step 1 of 4: acetolactate synthase (EC 2.2.1.6). Genes: ilvN (BR63_07045, A0A7G6E1Y6), ilvB (BR63_10160, A0A7G6E3I0), ilvN (BR63_10170, A0A7G6E3I2), ilvB (BR63_10175, A0A7G6E3I3)
  2 pyruvate + H(+) = (2S)-2-acetolactate + CO2 [RHEA:25249]
Step 2 of 4: ketol-acid reductoisomerase (NADP(+)) (EC 1.1.1.86); ketol-acid reductoisomerase [NAD(P)(+)] (EC 1.1.1.383). Genes: ilvC (BR63_10165, A0A7G6E3I1)
  (2R)-2,3-dihydroxy-3-methylbutanoate + NADP(+) = (2S)-2-acetolactate + NADPH + H(+) [RHEA:22068]
  (2R,3R)-2,3-dihydroxy-3-methylpentanoate + NADP(+) = (S)-2-ethyl-2-hydroxy-3-oxobutanoate + NADPH + H(+) [RHEA:13493]
Step 3 of 4: dihydroxy-acid dehydratase (EC 4.2.1.9). Genes: ilvD (BR63_10180, A0A7G6E3I4), ilvD (BR63_17660, A0A7G6E769), ilvD (BR63_00540, A0A7G6E827)
  (2R)-2,3-dihydroxy-3-methylbutanoate = 3-methyl-2-oxobutanoate + H2O [RHEA:24809]
  (2R,3R)-2,3-dihydroxy-3-methylpentanoate = (S)-3-methyl-2-oxopentanoate + H2O [RHEA:27694]
Step 3 of 4: dihydroxy-acid dehydratase (EC 4.2.1.9). Genes: ilvD (BR63_18470, A0A7G6E7M2)
  (2R,3R)-2,3-dihydroxy-3-methylpentanoate = (S)-3-methyl-2-oxopentanoate + H2O [RHEA:27694]
  (2R)-2,3-dihydroxy-3-methylbutanoate = 3-methyl-2-oxobutanoate + H2O [RHEA:24809]
Step 4 of 4: branched-chain-amino-acid transaminase (EC 2.6.1.42). Genes: BR63_00645 (A0A7G6DYQ7)
  L-valine + 2-oxoglutarate = 3-methyl-2-oxobutanoate + L-glutamate [RHEA:24813]
  L-isoleucine + 2-oxoglutarate = (S)-3-methyl-2-oxopentanoate + L-glutamate [RHEA:24801]
  L-leucine + 2-oxoglutarate = 4-methyl-2-oxopentanoate + L-glutamate [RHEA:18321]
